Organism: Arabidopsis thaliana
Source: MapMan bin assignment (PLAZA 5.0)

Synthase (1):
PSS1

MapMan bin: Lipid metabolism > glycerolipid biosynthesis > phosphatidylserine > base-exchange pathway
Identifier: 5.2.6.1
Parent bin: Lipid metabolism > glycerolipid biosynthesis > phosphatidylserine
Child terms with annotated genes: Lipid metabolism > glycerolipid biosynthesis > phosphatidylserine > base-exchange pathway > base-exchange-type phosphatidylserine synthase (1)
